# Glutathione metabolism - Paenibacillus marchantiae
KEGG pathway pmah00480
Organism: Paenibacillus marchantiae (Prokaryotes > Bacteria > Bacilli > Paenibacillus)
The steps and any description are KEGG's general ones. This genome's genes are matched to them by orthology.
Class: Metabolism > Metabolism of other amino acids

## Reactions
* 5-Oxoproline => L-Glutamate. ATP + 5-Oxoproline + 2 H2O <=> ADP + Orthophosphate + L-Glutamate (R00251, EC 3.5.2.9). Catalysed by 5-oxoprolinase (ATP-hydrolysing) subunit A: PTQ21_07570.
* NADPH + Glutathione disulfide => NADP+ + Glutathione. 2 Glutathione + NADP+ <=> Glutathione disulfide + NADPH + H+ (R00115, EC 1.8.1.7). Catalysed by glutathione reductase (NADPH): PTQ21_18535.
* Glutathione => Glutathione disulfide. Hydrogen peroxide + 2 Glutathione <=> Glutathione disulfide + 2 H2O (R00274, EC 1.11.1.9). Catalysed by glutathione peroxidase: PTQ21_12095, PTQ21_17495, PTQ21_17695, PTQ21_02840.
* Glutathione => Cys-Gly + L-Glutamate. Glutathione + H2O <=> Cys-Gly + L-Glutamate (R00494, EC 3.4.19.13). Catalysed by gamma-glutamyltranspeptidase / glutathione hydrolase: ggt (PTQ21_21085), PTQ21_07825.
* Glutathione + L-Amino acid => (5-L-Glutamyl)-L-amino acid + Cys-Gly. Glutathione + L-Amino acid <=> Cys-Gly + (5-L-Glutamyl)-L-amino acid (R01262, EC 2.3.2.2). Catalysed by gamma-glutamyltranspeptidase / glutathione hydrolase: ggt, PTQ21_07825.
* R-S-Glutathione => R-S-Cysteinylglycine + L-Glutamate. R-S-Glutathione + H2O <=> R-S-Cysteinylglycine + L-Glutamate (R03916, EC 2.3.2.2). Catalysed by gamma-glutamyltranspeptidase / glutathione hydrolase: ggt, PTQ21_07825.
* NADP+ => NADPH. Isocitrate + NADP+ <=> 2-Oxoglutarate + CO2 + NADPH + H+ (R00267, EC 1.1.1.42). Catalysed by isocitrate dehydrogenase: icd (PTQ21_14900).
* NADP+ => NADPH. 6-Phospho-D-gluconate + NADP+ <=> D-Ribulose 5-phosphate + CO2 + NADPH + H+ (R01528, EC 1.1.1.44). Catalysed by 6-phosphogluconate dehydrogenase: gndA (PTQ21_24790), gndA (PTQ21_26795), gnd (PTQ21_00170).
* NADP+ => NADPH. beta-D-Glucose 6-phosphate + NADP+ <=> D-Glucono-1,5-lactone 6-phosphate + NADPH + H+ (R02736, EC 1.1.1.363, 1.1.1.49). Catalysed by glucose-6-phosphate 1-dehydrogenase: zwf (PTQ21_24800), zwf (PTQ21_00175), zwf (PTQ21_00260).
* Putrescine => Spermidine. S-Adenosylmethioninamine + Putrescine <=> 5'-Methylthioadenosine + Spermidine (R01920, EC 2.5.1.16). Catalysed by spermidine synthase: speE (PTQ21_05730), PTQ21_15145.
* Cadaverine => Aminopropylcadaverine. S-Adenosylmethioninamine + Cadaverine <=> 5'-Methylthioadenosine + Aminopropylcadaverine (R08359, EC 2.5.1.16). Catalysed by spermidine synthase: speE, PTQ21_15145.
